Organism: Arcticibacterium luteifluviistationis. Proteins placed by automatic annotation (unreviewed entries).

Member: methylisocitrate lyase (EC 4.1.3.30). Genes: prpB (DJ013_17545, A0A2Z4GEV3)
  (2S,3R)-3-hydroxybutane-1,2,3-tricarboxylate = pyruvate + succinate [RHEA:16809]

Pathway: propanoate degradation (organic acid metabolism) in Arcticibacterium luteifluviistationis.
